Organism: Rattus norvegicus (translated from human by orthology)

Regulation collected from pathway and interaction resources:
1. F1LN30 activates [this gene product] [SPIKE; PMID 19394292]
2. Sumo2 activates [this gene product] [SPIKE; PMID 19394292]
3. A0A0G2JSI8 regulates transcription of [this gene product] [HTRIdb; PMID 20610535]
4. Binding partners, no direction known: A0A8I6AXM6 [HINT, HPRD; PMID 15325272, 26751641, 33961781]; A6K5K2 [HINT, IntAct; PMID 28947780, 33961781]; A6KID6 [HINT, HPRD, SPIKE; PMID 11516394, 12192000, 21258344, 23752268, 33961781, 35271311, 11171972, 17145710]; Hdac1 [BioGRID, HINT, IntAct, SPIKE; PMID 17938259, 12192000, 17939992, 17956988, 18806873, 19497860, 19703393, 21258344, 23752268, 26496610, 33961781, 35271311, 17145710]; Smarce1 [HPRD, Lit-BM-17, SPIKE; PMID 12192000, 17145710]

Target: Rcor1
Identifier: M0R3J8